Glycolysis / Gluconeogenesis - Burkholderia contaminans
KEGG pathway bcon00010
Organism: Burkholderia contaminans (Prokaryotes > Bacteria > Betaproteobacteria > Burkholderia)
The steps and any description are KEGG's general ones. This genome's genes are matched to them by orthology.
Class: Metabolism > Carbohydrate metabolism

Glycolysis (Embden-Meyerhof pathway), glucose => pyruvate (module M00001, complete in this genome):
1) alpha-D-Glucose => alpha-D-Glucose 6-phosphate. ATP + alpha-D-Glucose <=> ADP + alpha-D-Glucose 6-phosphate (R01786, EC 2.7.1.2). Catalysed by glucokinase: NL30_11000.
2) alpha-D-Glucose 6-phosphate <=> D-Fructose 6-phosphate (R13199, EC 5.3.1.9). Catalysed by glucose-6-phosphate isomerase: NL30_13215.
3) D-Fructose 6-phosphate => D-Fructose 1,6-bisphosphate. ATP + D-Fructose 6-phosphate <=> ADP + D-Fructose 1,6-bisphosphate (R00756, EC 2.7.1.11). Catalysed by 6-phosphofructokinase 2: NL30_32015.
4) D-Fructose 1,6-bisphosphate <=> Glycerone phosphate + D-Glyceraldehyde 3-phosphate (R01068, EC 4.1.2.13). Catalysed by fructose-bisphosphate aldolase, class I: NL30_00855; fructose-bisphosphate aldolase, class II: NL30_26200.
5) Glycerone phosphate <=> D-Glyceraldehyde 3-phosphate. D-Glyceraldehyde 3-phosphate <=> Glycerone phosphate (R01015, EC 5.3.1.1). Catalysed by triosephosphate isomerase (TIM): NL30_29300.
6) D-Glyceraldehyde 3-phosphate <=> 3-Phospho-D-glyceroyl phosphate. D-Glyceraldehyde 3-phosphate + Orthophosphate + NAD+ <=> 3-Phospho-D-glyceroyl phosphate + NADH + H+ (R01061, EC 1.2.1.12). Catalysed by glyceraldehyde 3-phosphate dehydrogenase (phosphorylating): gapA (NL30_20900).
7) 3-Phospho-D-glyceroyl phosphate <=> 3-Phospho-D-glycerate. ATP + 3-Phospho-D-glycerate <=> ADP + 3-Phospho-D-glyceroyl phosphate (R01512, EC 2.7.2.3). Catalysed by phosphoglycerate kinase: NL30_26210.
8) 3-Phospho-D-glycerate <=> 2-Phospho-D-glycerate. 2-Phospho-D-glycerate <=> 3-Phospho-D-glycerate (R01518, EC 5.4.2.11). Catalysed by 2,3-bisphosphoglycerate-dependent phosphoglycerate mutase: gpmA (NL30_27380); 2,3-bisphosphoglycerate-dependent phosphoglycerate mutase: NL30_20675.
9) 2-Phospho-D-glycerate <=> Phosphoenolpyruvate. 2-Phospho-D-glycerate <=> Phosphoenolpyruvate + H2O (R00658, EC 4.2.1.11). Catalysed by enolase 1/2/3: eno (NL30_12240).
10) Phosphoenolpyruvate => Pyruvate. ATP + Pyruvate <=> ADP + Phosphoenolpyruvate (R00200, EC 2.7.1.40). Catalysed by pyruvate kinase: NL30_26205.

Gluconeogenesis, oxaloacetate => fructose-6P (module M00003, complete in this genome):
1) Oxaloacetate => Phosphoenolpyruvate. GTP + Oxaloacetate <=> GDP + Phosphoenolpyruvate + CO2 (R00431, EC 4.1.1.32). Catalysed by phosphoenolpyruvate carboxykinase (GTP): NL30_04355. Alternatively: ITP + Oxaloacetate <=> IDP + Phosphoenolpyruvate + CO2 (R00726, EC 4.1.1.32). Catalysed by phosphoenolpyruvate carboxykinase (GTP): NL30_04355.
2) Phosphoenolpyruvate <=> 2-Phospho-D-glycerate. Reaction R00658 (eno), as in step 9 of module M00001.
3) 2-Phospho-D-glycerate <=> 3-Phospho-D-glycerate. Reaction R01518 (gpmA, NL30_20675), as in step 8 of module M00001.
4) 3-Phospho-D-glycerate <=> 3-Phospho-D-glyceroyl phosphate. Reaction R01512 (NL30_26210), as in step 7 of module M00001.
5) 3-Phospho-D-glyceroyl phosphate <=> D-Glyceraldehyde 3-phosphate. Reaction R01061 (gapA), as in step 6 of module M00001.
6) D-Glyceraldehyde 3-phosphate <=> Glycerone phosphate. Reaction R01015 (NL30_29300), as in step 5 of module M00001.
7) Glycerone phosphate + D-Glyceraldehyde 3-phosphate <=> D-Fructose 1,6-bisphosphate. Reaction R01068 (NL30_00855, NL30_26200), as in step 4 of module M00001.
8) D-Fructose 1,6-bisphosphate => D-Fructose 6-phosphate. D-Fructose 1,6-bisphosphate + H2O <=> D-Fructose 6-phosphate + Orthophosphate (R00762, EC 3.1.3.11). Catalysed by fructose-1,6-bisphosphatase I: NL30_10595.

Pyruvate oxidation, pyruvate => acetyl-CoA (module M00307, complete in this genome):
1) Pyruvate + Thiamin diphosphate => 2-(alpha-Hydroxyethyl)thiamine diphosphate. Pyruvate + Thiamin diphosphate <=> 2-(alpha-Hydroxyethyl)thiamine diphosphate + CO2 (R00014, EC 1.2.4.1). Catalysed by pyruvate dehydrogenase E1 component: aceE (NL30_02600), aceE (NL30_12090).
2) 2-(alpha-Hydroxyethyl)thiamine diphosphate + Enzyme N6-(lipoyl)lysine <=> [Dihydrolipoyllysine-residue acetyltransferase] S-acetyldihydrolipoyllysine + Thiamin diphosphate (R03270, EC 1.2.4.1). Catalysed by pyruvate dehydrogenase E1 component: aceE.
3) [Dihydrolipoyllysine-residue acetyltransferase] S-acetyldihydrolipoyllysine <=> Acetyl-CoA + Enzyme N6-(dihydrolipoyl)lysine. Acetyl-CoA + Enzyme N6-(dihydrolipoyl)lysine <=> CoA + [Dihydrolipoyllysine-residue acetyltransferase] S-acetyldihydrolipoyllysine (R02569, EC 2.3.1.12). Catalysed by pyruvate dehydrogenase E2 component (dihydrolipoyllysine-residue acetyltransferase): NL30_12095, NL30_13645.
- Alternative to steps 1-3: Pyruvate => Acetyl-CoA. Pyruvate + CoA + NAD+ <=> Acetyl-CoA + CO2 + NADH + H+ (R00209, EC 1.2.1.104). Catalysed by pyruvate dehydrogenase E1 component: aceE; dihydrolipoyl dehydrogenase: NL30_09465, NL30_12100, NL30_00035; pyruvate dehydrogenase E2 component (dihydrolipoyllysine-residue acetyltransferase): NL30_12095, NL30_13645.
4) Enzyme N6-(dihydrolipoyl)lysine <=> Enzyme N6-(lipoyl)lysine. Enzyme N6-(dihydrolipoyl)lysine + NAD+ <=> Enzyme N6-(lipoyl)lysine + NADH + H+ (R07618, EC 1.8.1.4). Catalysed by dihydrolipoyl dehydrogenase: NL30_09465, NL30_12100, NL30_00035.

Further reactions:
- alpha-D-Glucose <=> beta-D-Glucose (R01602, EC 5.1.3.3). Catalysed by aldose 1-epimerase: NL30_20970, NL30_32775, NL30_31175.
- beta-D-Glucose => beta-D-Glucose 6-phosphate. ATP + beta-D-Glucose <=> ADP + beta-D-Glucose 6-phosphate (R01600, EC 2.7.1.2). Catalysed by glucokinase: NL30_11000.
- alpha-D-Glucose 6-phosphate <=> beta-D-Glucose 6-phosphate (R02739, EC 5.3.1.9). Catalysed by glucose-6-phosphate isomerase: NL30_13215.
- alpha-D-Glucose 6-phosphate <=> beta-D-Fructose 6-phosphate (R02740, EC 5.3.1.9). Catalysed by glucose-6-phosphate isomerase: NL30_13215.
- D-Glyceraldehyde 3-phosphate => 3-Phospho-D-glycerate. D-Glyceraldehyde 3-phosphate + NADP+ + H2O <=> 3-Phospho-D-glycerate + NADPH + H+ (R01058, EC 1.2.1.9). Catalysed by glyceraldehyde-3-phosphate dehydrogenase (NADP+): NL30_23360.
- Pyruvate <=> Phosphoenolpyruvate. ATP + Pyruvate + H2O <=> AMP + Phosphoenolpyruvate + Orthophosphate (R00199, EC 2.7.9.2). Catalysed by pyruvate, water dikinase: NL30_32310, NL30_12790.
- Acetate => Acetyl-CoA. ATP + Acetate + CoA <=> AMP + Diphosphate + Acetyl-CoA (R00235, EC 6.2.1.1). Catalysed by acetyl-CoA synthetase: NL30_00605, NL30_25515, NL30_01435, NL30_33335, NL30_33430, NL30_09090.
- Acetaldehyde <=> Acetate. Acetaldehyde + NAD+ + H2O <=> Acetate + NADH + H+ (R00710, EC 1.2.1.3). Catalysed by aldehyde dehydrogenase (NAD+): NL30_31885, NL30_34255, NL30_30345, NL30_14055, NL30_32385, NL30_23590, NL30_33230, NL30_34185.
- Acetaldehyde <=> Acetate. Acetaldehyde + NADP+ + H2O <=> Acetate + NADPH + H+ (R00711, EC 1.2.1.-). Catalysed by aldehyde dehydrogenase: NL30_18825.
- Ethanol <=> Acetaldehyde. Ethanol + NADP+ <=> Acetaldehyde + NADPH + H+ (R00746, EC 1.1.1.2). Catalysed by alcohol dehydrogenase (NADP+): NL30_28650.
- Ethanol <=> Acetaldehyde. Ethanol + NAD+ <=> Acetaldehyde + NADH + H+ (R00754, EC 1.1.1.1). Catalysed by S-(hydroxymethyl)glutathione dehydrogenase / alcohol dehydrogenase: NL30_26090; alcohol dehydrogenase, propanol-preferring: NL30_32165, NL30_04430.
- D-Glucose 1-phosphate <=> alpha-D-Glucose 6-phosphate (R00959, EC 5.4.2.2). Catalysed by phosphomannomutase / phosphoglucomutase: NL30_11280.
- Ethanol <=> Acetaldehyde. Ethanol + 2 Ferricytochrome c <=> 2 Ferrocytochrome c + Acetaldehyde + 2 H+ (R05198, EC 1.1.2.8). Catalysed by alcohol dehydrogenase (cytochrome c): NL30_00625.
- Ethanol => Acetaldehyde. Ethanol + Ubiquinone <=> Acetaldehyde + Ubiquinol (R09479, EC 1.1.5.5). Catalysed by alcohol dehydrogenase (quinone), cytochrome c subunit: NL30_05860, NL30_04770.

Modules complete in this genome:
- Glycolysis, core module involving three-carbon compounds (M00002)
- Gluconeogenesis, oxaloacetate => fructose-6P (M00003)
- Glycolysis (Embden-Meyerhof pathway), glucose => pyruvate (M00001)
- Pyruvate oxidation, pyruvate => acetyl-CoA (M00307)
